Carbohydrate metabolism > fermentation > lactic acid fermentation
Magnolia biondii, MapMan bin assignment (PLAZA 5.0)

Identifier: 3.11.2
Parent bin: Carbohydrate metabolism > fermentation
Child terms with annotated genes: Carbohydrate metabolism > fermentation > lactic acid fermentation > L-lactate dehydrogenase (1)

Carbohydrate metabolism > fermentation > lactic acid fermentation > L-lactate dehydrogenase (1):
- MBI04_g03669_MAGBIO
